Organism: Vaccinium macrocarpon
Source: MapMan bin assignment (PLAZA 5.0)

Purine transporter (3):
vmacro19245 vmacro06930 vmacro09975

Transporter (11):
vmacro21577, vmacro16595, vmacro16275, vmacro01194, vmacro01956, vmacro16054, vmacro03279, vmacro12165, vmacro19365, vmacro13010, vmacro22618

MapMan bin: Solute transport > carrier-mediated transport > APC superfamily > NCS-2 family
Identifier: 24.2.3.3
Parent bin: Solute transport > carrier-mediated transport > APC superfamily
Child terms with annotated genes: Solute transport > carrier-mediated transport > APC superfamily > NCS-2 family > purine transporter (AZG) (3); Solute transport > carrier-mediated transport > APC superfamily > NCS-2 family > solute transporter (NAT) (11)
